# minor CHO metabolism > misc

Organism: Eucalyptus grandis
Source: MapMan bin assignment (MapMan 3, Phytozome 201)

Genes assigned to this bin (1):
- 3-o-methylglucose

Identifier: 3.99.1005
Parent bin: minor CHO metabolism > misc
